Organism: Pseudoxanthomonas broegbernensis. Proteins placed by automatic annotation (unreviewed entries).

Member: tRNA (guanine(46)-N(7))-methyltransferase (EC 2.1.1.33). Genes: trmB (B1992_05060, A0A7V8GP23)
  guanosine(46) in tRNA + S-adenosyl-L-methionine = N(7)-methylguanosine(46) in tRNA + S-adenosyl-L-homocysteine [RHEA:42708]

Pathway: N(7)-methylguanine-tRNA biosynthesis (trna modification) in Pseudoxanthomonas broegbernensis.
